Organism: Spirochaeta isovalerica. Proteins placed by automatic annotation (unreviewed entries).

Sub-pathway: protein N(6)-(lipoyl)lysine from octanoyl-[acyl-carrier-protein]
Step 1 of 2: lipoyl(octanoyl) transferase (EC 2.3.1.181). Genes: lipB (HNR50_004268, A0A841RJ77)
  octanoyl-[ACP] + L-lysyl-[protein] = N(6)-octanoyl-L-lysyl-[protein] + holo-[ACP] + H(+) [RHEA:17665]
Step 2 of 2: lipoyl synthase (EC 2.8.1.8). Genes: lipA (HNR50_002692, A0A841RDU4)
  [[Fe-S] cluster scaffold protein carrying a second [4Fe-4S](2+) cluster] + N(6)-octanoyl-L-lysyl-[protein] + 2 oxidized [2Fe-2S]-[ferredoxin] + 2 S-adenosyl-L-methionine + 4 H(+) = [[Fe-S] cluster scaffold protein] + N(6)-[(R)-dihydrolipoyl]-L-lysyl-[protein] + 4 Fe(3+) + 2 hydrogen sulfide + 2 5'-deoxyadenosine + 2 L-methionine + 2 reduced [2Fe-2S]-[ferredoxin] [RHEA:16585]

Pathway: protein lipoylation via endogenous pathway (protein modification) in Spirochaeta isovalerica.
